# Lysine degradation - Nicotiana tabacum (common tobacco)
KEGG pathway nta00310
Organism: Nicotiana tabacum (common tobacco) (Eukaryotes > Plants > Eudicots > Nightshade family)
Projected from a reference pathway through KEGG orthologs, so not all of it need apply to this organism.
Class: Metabolism > Amino acid metabolism

## Reactions
- Crotonoyl-CoA => (S)-3-Hydroxybutanoyl-CoA. (S)-3-Hydroxybutanoyl-CoA <=> Crotonoyl-CoA + H2O (R03026, EC 4.2.1.17). Catalysed by enoyl-CoA hydratase: 107802869, 107823313.
- Acetoacetyl-CoA => Acetyl-CoA. 2 Acetyl-CoA <=> CoA + Acetoacetyl-CoA (R00238, EC 2.3.1.9). Catalysed by acetyl-CoA C-acetyltransferase: 107765596, 107797603, AACT2 (107809709), 107819057, 107819092.
- 2-Oxoadipate => (R)-2-Hydroxyglutarate. 2-Oxoadipate + Oxygen <=> (R)-2-Hydroxyglutarate + CO2 (R13011, EC 1.13.11.93). Catalysed by 2-oxoadipate dioxygenase/decarboxylase: 107790120.
- L-Lysine => N6-(L-1,3-Dicarboxypropyl)-L-lysine. N6-(L-1,3-Dicarboxypropyl)-L-lysine + NADP+ + H2O <=> L-Lysine + 2-Oxoglutarate + NADPH + H+ (R00716, EC 1.5.1.8). Catalysed by alpha-aminoadipic semialdehyde synthase: 107798112, 107827281.
- N6-(L-1,3-Dicarboxypropyl)-L-lysine <=> L-2-Aminoadipate 6-semialdehyde. N6-(L-1,3-Dicarboxypropyl)-L-lysine + NAD+ + H2O <=> L-Glutamate + L-2-Aminoadipate 6-semialdehyde + NADH + H+ (R02313, EC 1.5.1.9). Catalysed by alpha-aminoadipic semialdehyde synthase: 107798112, 107827281.
- L-2-Aminoadipate 6-semialdehyde => L-2-Aminoadipate. L-2-Aminoadipate 6-semialdehyde + NAD+ + H2O <=> L-2-Aminoadipate + NADH + H+ (R03102, EC 1.2.1.31). Catalysed by aldehyde dehydrogenase family 7 member A1: 107796971, 107816273.
- L-2-Aminoadipate 6-semialdehyde => L-2-Aminoadipate. L-2-Aminoadipate 6-semialdehyde + NADP+ + H2O <=> L-2-Aminoadipate + NADPH + H+ (R03103, EC 1.2.1.31). Catalysed by aldehyde dehydrogenase family 7 member A1: 107796971, 107816273.
- [Dihydrolipoyllysine-residue succinyltransferase] S-glutaryldihydrolipoyllysine => Glutaryl-CoA. Glutaryl-CoA + Enzyme N6-(dihydrolipoyl)lysine <=> CoA + [Dihydrolipoyllysine-residue succinyltransferase] S-glutaryldihydrolipoyllysine (R02571, EC 2.3.1.61). Catalysed by 2-oxoglutarate dehydrogenase E2 component (dihydrolipoamide succinyltransferase): 107800735, 107819849, 107828007.
- Enzyme N6-(dihydrolipoyl)lysine => Enzyme N6-(lipoyl)lysine. Enzyme N6-(dihydrolipoyl)lysine + NAD+ <=> Enzyme N6-(lipoyl)lysine + NADH + H+ (R07618, EC 1.8.1.4). Catalysed by dihydrolipoyl dehydrogenase: 107782283, 107783795, 107794842, 107802918, 107803150, 107813704, 107816379, 107821052, 107822944, 107823550.
- L-Pipecolate => (S)-2,3,4,5-Tetrahydropyridine-2-carboxylate. L-Pipecolate + Oxygen <=> (S)-2,3,4,5-Tetrahydropyridine-2-carboxylate + Hydrogen peroxide (R02204, EC 1.5.3.7). Catalysed by sarcosine oxidase / L-pipecolate oxidase: 107809619, 107832757.
- Protein lysine => Protein N6-methyl-L-lysine. Protein lysine + S-Adenosyl-L-methionine <=> Protein N6-methyl-L-lysine + S-Adenosyl-L-homocysteine (R03875, EC 2.1.1.354, 2.1.1.355, 2.1.1.356, 2.1.1.357, 2.1.1.368, 2.1.1.369, 2.1.1.60). Catalysed by [histone H3]-lysine9 N-trimethyltransferase EHMT: 107771580, 107776831, 107785273, 107810602, 107825141, 107832023; [histone H3]-lysine4/36 N-trimethyltransferase SMYD: 107763086, 107805261; [histone H3]-lysine27 N-trimethyltransferase EZH2: 107769800, 107801572; [histone H3]-lysine36 N-dimethyltransferase SETMAR: 107795654, 107796520; calmodulin-lysine N-methyltransferase: 107773212, 107795679, 107831011; [histone H3]-lysine4 N-trimethyltransferase ATXR3: 107799314, 107829313; [histone H3]-lysine9 N-dimethyltransferase: 107759396, NtSet1 (107761901), 107777978; [histone H3]-lysine27 N-methyltransferase: 107765939, 107770913, 107780267, 107784926, 107788325.
- Protein N6-methyl-L-lysine => Protein N6,N6-dimethyl-L-lysine. S-Adenosyl-L-methionine + Protein N6-methyl-L-lysine <=> S-Adenosyl-L-homocysteine + Protein N6,N6-dimethyl-L-lysine (R04866, EC 2.1.1.354, 2.1.1.355, 2.1.1.356, 2.1.1.357, 2.1.1.368, 2.1.1.60). Catalysed by [histone H3]-lysine9 N-trimethyltransferase EHMT: 107771580, 107776831, 107785273, 107810602, 107825141, 107832023; [histone H3]-lysine4/36 N-trimethyltransferase SMYD: 107763086, 107805261; [histone H3]-lysine27 N-trimethyltransferase EZH2: 107769800, 107801572; [histone H3]-lysine36 N-dimethyltransferase SETMAR: 107795654, 107796520; calmodulin-lysine N-methyltransferase: 107773212, 107795679, 107831011; [histone H3]-lysine4 N-trimethyltransferase ATXR3: 107799314, 107829313; [histone H3]-lysine9 N-dimethyltransferase: 107759396, NtSet1, 107777978.
- Protein N6,N6-dimethyl-L-lysine => Protein N6,N6,N6-trimethyl-L-lysine. S-Adenosyl-L-methionine + Protein N6,N6-dimethyl-L-lysine <=> S-Adenosyl-L-homocysteine + Protein N6,N6,N6-trimethyl-L-lysine (R04867, EC 2.1.1.354, 2.1.1.355, 2.1.1.356, 2.1.1.60). Catalysed by [histone H3]-lysine9 N-trimethyltransferase EHMT: 107771580, 107776831, 107785273, 107810602, 107825141, 107832023; [histone H3]-lysine4/36 N-trimethyltransferase SMYD: 107763086, 107805261; [histone H3]-lysine27 N-trimethyltransferase EZH2: 107769800, 107801572; calmodulin-lysine N-methyltransferase: 107773212, 107795679, 107831011; [histone H3]-lysine4 N-trimethyltransferase ATXR3: 107799314, 107829313.
- 4-Trimethylammoniobutanal => 4-Trimethylammoniobutanoate. 4-Trimethylammoniobutanal + NAD+ + H2O <=> 4-Trimethylammoniobutanoate + NADH + H+ (R03283, EC 1.2.1.3). Catalysed by aldehyde dehydrogenase (NAD+): 107764230, 107766679, 107766867, 107775989, 107777569, 107782067, 107783944, 107794974, 107797234, 107801292, 107801557, 107802760, 107810490, 107823625; aldehyde dehydrogenase family 7 member A1: 107796971, 107816273.
